Sesquiterpenoid and triterpenoid biosynthesis - Paenibacillus crassostreae
KEGG pathway pcx00909
Organism: Paenibacillus crassostreae (Prokaryotes > Bacteria > Bacilli > Paenibacillus)
Genes are placed on KEGG's reference pathway by orthology. The organism may not use every step.
Only part of this genome's gene assignments is listed here.
Class: Metabolism > Metabolism of terpenoids and polyketides

## Reactions
- trans,trans-Farnesyl diphosphate => Presqualene diphosphate. 2 trans,trans-Farnesyl diphosphate <=> Diphosphate + Presqualene diphosphate (R00702, EC 2.5.1.21). Catalysed by farnesyl-diphosphate farnesyltransferase: LPB68_09590.
- Presqualene diphosphate => Squalene. Presqualene diphosphate + NADPH + H+ <=> Diphosphate + Squalene + NADP+ (R02872, EC 2.5.1.21). Catalysed by farnesyl-diphosphate farnesyltransferase: LPB68_09590.
